Terpenoid backbone biosynthesis - Jeotgalicoccus sp. ATCC 8456
KEGG pathway jea00900
Organism: Jeotgalicoccus sp. ATCC 8456 (Prokaryotes > Bacteria > Bacilli > Jeotgalicoccus)
The steps and any description are KEGG's general ones. This genome's genes are matched to them by orthology.
Class: Metabolism > Metabolism of terpenoids and polyketides

[C5 isoprenoid biosynthesis, non-mevalonate pathway (module M00096, partly present)]
(1) D-Glyceraldehyde 3-phosphate + Pyruvate <=> 1-Deoxy-D-xylulose 5-phosphate. Pyruvate + D-Glyceraldehyde 3-phosphate <=> 1-Deoxy-D-xylulose 5-phosphate + CO2 (R05636, EC 2.2.1.7). Catalysed by 1-deoxy-D-xylulose-5-phosphate synthase: dxs (JEM45_02175).
(2) 1-Deoxy-D-xylulose 5-phosphate => 2-C-Methyl-D-erythritol 4-phosphate. 2-C-Methyl-D-erythritol 4-phosphate + NADP+ <=> 1-Deoxy-D-xylulose 5-phosphate + NADPH + H+ (R05688, EC 1.1.1.267). Catalysed by 1-deoxy-D-xylulose-5-phosphate reductoisomerase: JEM45_03595.
(3) 2-C-Methyl-D-erythritol 4-phosphate => 4-(Cytidine 5'-diphospho)-2-C-methyl-D-erythritol. 2-C-Methyl-D-erythritol 4-phosphate + CTP <=> 4-(Cytidine 5'-diphospho)-2-C-methyl-D-erythritol + Diphosphate (R05633, EC 2.7.7.60). Catalysed by 2-C-methyl-D-erythritol 4-phosphate cytidylyltransferase: ispD (JEM45_08715).
(4) 4-(Cytidine 5'-diphospho)-2-C-methyl-D-erythritol => 2-Phospho-4-(cytidine 5'-diphospho)-2-C-methyl-D-erythritol. 4-(Cytidine 5'-diphospho)-2-C-methyl-D-erythritol + ATP <=> 2-Phospho-4-(cytidine 5'-diphospho)-2-C-methyl-D-erythritol + ADP (R05634, EC 2.7.1.148). Catalysed by 4-diphosphocytidyl-2-C-methyl-D-erythritol kinase: JEM45_08550.
(5) 2-Phospho-4-(cytidine 5'-diphospho)-2-C-methyl-D-erythritol => 2-C-Methyl-D-erythritol 2,4-cyclodiphosphate. 2-Phospho-4-(cytidine 5'-diphospho)-2-C-methyl-D-erythritol <=> 2-C-Methyl-D-erythritol 2,4-cyclodiphosphate + CMP (R05637, EC 4.6.1.12). Catalysed by 2-C-methyl-D-erythritol 2,4-cyclodiphosphate synthase: JEM45_08720.
(6) 2-C-Methyl-D-erythritol 2,4-cyclodiphosphate => 1-Hydroxy-2-methyl-2-butenyl 4-diphosphate. 2-C-Methyl-D-erythritol 2,4-cyclodiphosphate + 2 Reduced ferredoxin <=> 1-Hydroxy-2-methyl-2-butenyl 4-diphosphate + H2O + 2 Oxidized ferredoxin (R08689, EC 1.17.7.1). Catalysed by (E)-4-hydroxy-3-methylbut-2-enyl-diphosphate synthase: ispG (JEM45_02365). Alternatively: 1-Hydroxy-2-methyl-2-butenyl 4-diphosphate + H2O + Oxidized flavodoxin <=> 2-C-Methyl-D-erythritol 2,4-cyclodiphosphate + Reduced flavodoxin (R10859, EC 1.17.7.3). Catalysed by (E)-4-hydroxy-3-methylbut-2-enyl-diphosphate synthase: ispG.
(7) 1-Hydroxy-2-methyl-2-butenyl 4-diphosphate => Isopentenyl diphosphate. 1-Hydroxy-2-methyl-2-butenyl 4-diphosphate + 2 Reduced ferredoxin + 2 H+ <=> Isopentenyl diphosphate + 2 Oxidized ferredoxin + H2O (R05884, EC 1.17.7.4). Catalysed by 4-hydroxy-3-methylbut-2-en-1-yl diphosphate reductase: JEM45_02395.
(8) Isopentenyl diphosphate <=> Dimethylallyl diphosphate. Reaction R01123. No gene is listed for this step.

[C10-C20 isoprenoid biosynthesis, bacteria (module M00364, partly present)]
(1) Dimethylallyl diphosphate + Isopentenyl diphosphate => Geranyl diphosphate. Dimethylallyl diphosphate + Isopentenyl diphosphate <=> Diphosphate + Geranyl diphosphate (R01658, EC 2.5.1.1). Catalysed by geranylgeranyl diphosphate synthase, type II: JEM45_02180.
(2) Geranyl diphosphate + Isopentenyl diphosphate => trans,trans-Farnesyl diphosphate. Geranyl diphosphate + Isopentenyl diphosphate <=> Diphosphate + trans,trans-Farnesyl diphosphate (R02003, EC 2.5.1.10). Catalysed by geranylgeranyl diphosphate synthase, type II: JEM45_02180.
(3) trans,trans-Farnesyl diphosphate + Isopentenyl diphosphate => Geranylgeranyl diphosphate. trans,trans-Farnesyl diphosphate + Isopentenyl diphosphate <=> Diphosphate + Geranylgeranyl diphosphate (R02061, EC 2.5.1.29). Catalysed by geranylgeranyl diphosphate synthase, type II: JEM45_02180.

[Further reactions]
1-Hydroxy-2-methyl-2-butenyl 4-diphosphate => Dimethylallyl diphosphate. Dimethylallyl diphosphate + 2 Oxidized ferredoxin + H2O <=> 1-Hydroxy-2-methyl-2-butenyl 4-diphosphate + 2 Reduced ferredoxin + 2 H+ (R08210, EC 1.17.7.4). Catalysed by 4-hydroxy-3-methylbut-2-en-1-yl diphosphate reductase: JEM45_02395.
trans,trans-Farnesyl diphosphate => di-trans,poly-cis-Undecaprenyl diphosphate. trans,trans-Farnesyl diphosphate + 8 Isopentenyl diphosphate <=> di-trans,poly-cis-Undecaprenyl diphosphate + 8 Diphosphate (R06447, EC 2.5.1.31). Catalysed by undecaprenyl diphosphate synthase: JEM45_03605.
trans,trans-Farnesyl diphosphate => all-trans-Heptaprenyl diphosphate. trans,trans-Farnesyl diphosphate + 4 Isopentenyl diphosphate <=> all-trans-Heptaprenyl diphosphate + 4 Diphosphate (R09247, EC 2.5.1.30). Catalysed by heptaprenyl diphosphate synthase component 2: JEM45_01950.
